# Tert
Organism: Rattus norvegicus (translated from human by orthology)
Evidence: text mining, prediction, high-throughput screens or automatic expansion of pathway diagrams; not curated as such by hand
Identifier: Q673L6
Protein name: Telomerase reverse transcriptase

Text-mined or predicted regulation:
- A6IW61 acts on Tert [Sparser; PMID 32214089]
- Ccnb1 acts on Tert [Sparser; PMID 32214089]
- Prkcb (Protein kinase C beta type) acts on Tert [NetworKIN; PMID 17570479]
- Prkg1 acts on Tert [NetworKIN; PMID 17570479]
- Rps6ka3 acts on Tert [NetworKIN; PMID 17570479]
- A6HJ62 induces transcription of Tert [ExTRI; PMID 17525530, 21356308, 22402124]
- Mbd2 induces transcription of Tert [ExTRI, ReMap, DoRothEA confidence D; PMID 18197256, 18952593, 19762557]
- Irf1 represses transcription of Tert [ExTRI, GEREDB; PMID 12545159, 15710386]
- Nr2f2 (COUP transcription factor 2) induces transcription of Tert [ExTRI; PMID 15331176, 15506639]
- Spi1 induces transcription of Tert [ExTRI; PMID 17967894, 7988559]
- Tbp induces transcription of Tert [ExTRI; PMID 17967894, 7666533]
- Tfap2a induces transcription of Tert [ExTRI, GEREDB; PMID 18754863, 19701232]
- Tp63 (Tumor protein 63) induces transcription of Tert [ExTRI; PMID 15750631, 22496369]
- A0A0G2JXN7 induces transcription of Tert [ExTRI; PMID 19047367]
- A0A8I6AJP7 induces transcription of Tert [ExTRI; PMID 19047367]
- A0A8I6AKC1 induces transcription of Tert [ExTRI; PMID 7988559]
- A0A8J8XG14 induces transcription of Tert [ExTRI; PMID 21678477]
- A6HBN7 induces transcription of Tert [ExTRI; PMID 17671725]
- Dnmt3a (DNA (cytosine-5)-methyltransferase 3A) induces transcription of Tert [ExTRI; PMID 20625516]
- E2f3 represses transcription of Tert [ExTRI, TFactS, DoRothEA confidence D; PMID 12368233]
- Egr1 represses transcription of Tert [ExTRI, GEREDB, PAZAR, DoRothEA confidence D; PMID 18460021]
- Fos (Protein c-Fos) represses transcription of Tert [GEREDB; PMID 16135795]
- Hmga2 induces transcription of Tert [ExTRI; PMID 21536653]
- Hnf4a induces transcription of Tert [ExTRI, PAZAR, DoRothEA confidence D; PMID 24657534]
- Kdm5a induces transcription of Tert [ExTRI; PMID 19762557]
- Kmt2a induces transcription of Tert [ExTRI; PMID 20686504]
- Maz induces transcription of Tert [ExTRI; PMID 24074563]
- Mnt induces transcription of Tert [ExTRI; PMID 23860446]
- Nfat5 (Nuclear factor of activated T-cells 5) induces transcription of Tert [ExTRI, GEREDB; PMID 20937271]
- Nr1i2 (Nuclear receptor subfamily 1 group I member 2) induces transcription of Tert [ExTRI; PMID 19651630]
- Nr2c2 induces transcription of Tert [ExTRI; PMID 17325661]
- Pitx2 (Pituitary homeobox 2) induces transcription of Tert [ExTRI; PMID 18775701]
- Rbpj induces transcription of Tert [ExTRI; PMID 7988559]
- Rel induces transcription of Tert [GEREDB; PMID 16352553]
- Tbx15 induces transcription of Tert [ExTRI; PMID 10986277]
- Tcf12 (Transcription factor 12) induces transcription of Tert [ExTRI; PMID 12044867]
- Tfap2b induces transcription of Tert [ExTRI; PMID 17630431]
- Ttf1 induces transcription of Tert [ExTRI; PMID 17671725]
- Zfp637 induces transcription of Tert [ExTRI; PMID 20235149]
- Zkscan7 induces transcription of Tert [ExTRI; PMID 20145034]
- Znf143 (Zinc finger protein 143) induces transcription of Tert [ExTRI; PMID 17967894]
- Transcription factors without a cited paper, each regulates transcription of Tert: A0A8I6A7Z0 [RegNetwork, TRED, DoRothEA confidence D]; Ascl1, Clock, Hoxc11, Prdm14, Srebf2, Zfp263 [ReMap, DoRothEA confidence D]; Foxa1, Mitf, Tfap2c [PAZAR, DoRothEA confidence D]
- Phosphorylation at Ser227 by Prkcb [KEA; PMID 17570479]; Rps6ka3 [KEA; PMID 17570479]
- Phosphorylation at Tyr707 by A0A8I6GI01 [REACH; PMID 21799948]
- Phosphorylation at Ser825 by Prkcb [KEA; PMID 17570479]; Rps6ka3 [KEA; PMID 17570479]